EMBL GEMs Caryophanon tenue DSM 14152: Phosphate and sulfur
Organism: Caryophanon tenue DSM 14152
8 reactions and 3 genes.
The model file names no subsystems; reactions are grouped by the subsystem or pathway that their identifiers have in BiGG, VMH, KEGG or MetaCyc, so a group may be only a fragment of its pathway.

- O2 + Ethanesulfonate + Flavin mononucleotide reduced => Acetaldehyde + FMN + H+ + H2O + Sulfite in the cytosol. FMN dependent monooxygenase  ethanesulfonate, encoded by WP_066546172.1.
- 4 H+ + 3 NADPH + Sulfite => 3 H2O + Hydrogen sulfide + 3 NADP+ in the cytosol. Sulfite reductase  NADPH2 (EC 1.8.1.2), encoded by WP_066543597.1 or WP_066543599.1.
- Methanesulfonate + O2 + Flavin mononucleotide reduced => Formaldehyde + FMN + H+ + H2O + Sulfite in the cytosol. FmnRD dependent monooxygenase  methanesulfonate, encoded by WP_066546172.1.
- O2 + Butanesulfonate + Flavin mononucleotide reduced => Butanal + FMN + H+ + H2O + Sulfite in the cytosol. FMN dependent monooxygenase  butanesulfonate, encoded by WP_066546172.1.
- O2 + Flavin mononucleotide reduced + Hexanesulfonate => FMN + H+ + H2O + Sulfite + Hexanal in the cytosol. FMN dependent monooxygenase  hexanesulfonate, encoded by WP_066546172.1.
- O2 + Taurine + Flavin mononucleotide reduced => FMN + H+ + H2O + Sulfite + Aminoacetaldehyde in the cytosol. FMN dependent monooxygenase  taurine, encoded by WP_066546172.1.
- O2 + Flavin mononucleotide reduced + Sulfoacetate => FMN + Glyoxylate + H+ + H2O + Sulfite in the cytosol. FMN dependent monooxygenase  sulfoacetate, encoded by WP_066546172.1.
- O2 + Flavin mononucleotide reduced + Isethionate => FMN + Glycolaldehyde + H+ + H2O + Sulfite in the cytosol. FMN dependent monooxygenase  isethionate, encoded by WP_066546172.1.